# Smyd2
Organism: Rattus norvegicus (translated from human by orthology)
Identifier: Q7M6Z3
Protein name: N-lysine methyltransferase SMYD2

Regulation collected from pathway and interaction resources:
1. Hsp90aa1 (Heat shock protein HSP 90-alpha) activates Smyd2 [BioGRID, SPIKE; PMID 22028380, 18065756]
2. Myc (Myc proto-oncogene protein) activates Smyd2 [SPIKE; PMID 17093053]
3. Signalling regulators without a cited paper, each activates Smyd2: Akt1, Cdk5, Ptk2 [Wang]